A KEGG organism pathway
Organism: Huiozyma naganishii (Eukaryotes > Fungi > Ascomycetes > Saccharomycetes)
Projected from a reference pathway through KEGG orthologs, so not all of it need apply to this organism.

Reaction sequence 1:
Step 1: D-Fructose 6-phosphate => D-Glucosamine 6-phosphate. L-Glutamine + D-Fructose 6-phosphate <=> L-Glutamate + D-Glucosamine 6-phosphate (R00768, EC 2.6.1.16). Catalysed by glutamine---fructose-6-phosphate transaminase (isomerizing): KNAG0A06500 (KNAG_0A06500).
Step 2: D-Glucosamine 6-phosphate => N-Acetyl-D-glucosamine 6-phosphate. Acetyl-CoA + D-Glucosamine 6-phosphate <=> CoA + N-Acetyl-D-glucosamine 6-phosphate (R02058, EC 2.3.1.4). Catalysed by glucosamine-phosphate N-acetyltransferase: KNAG0E03390 (KNAG_0E03390).
Step 3: N-Acetyl-D-glucosamine 6-phosphate <=> N-Acetyl-alpha-D-glucosamine 1-phosphate (R08193, EC 5.4.2.3). Catalysed by phosphoacetylglucosamine mutase: KNAG0E00940 (KNAG_0E00940).
Step 4: N-Acetyl-alpha-D-glucosamine 1-phosphate => UDP-N-acetyl-alpha-D-glucosamine. UTP + N-Acetyl-alpha-D-glucosamine 1-phosphate <=> Diphosphate + UDP-N-acetyl-alpha-D-glucosamine (R00416, EC 2.7.7.23). Catalysed by UDP-N-acetylglucosamine/UDP-N-acetylgalactosamine diphosphorylase: KNAG0A05640 (KNAG_0A05640).

Reaction sequence 2:
Step 1: alpha-D-Glucose => alpha-D-Glucose 6-phosphate. ATP + alpha-D-Glucose <=> ADP + alpha-D-Glucose 6-phosphate (R01786, EC 2.7.1.1). Catalysed by hexokinase: KNAG0B06640 (KNAG_0B06640), KNAG0C00400 (KNAG_0C00400), KNAG0D03030 (KNAG_0D03030), KNAG0F00230 (KNAG_0F00230), KNAG0I00140 (KNAG_0I00140).
Step 2: alpha-D-Glucose 6-phosphate <=> D-Glucose 1-phosphate. D-Glucose 1-phosphate <=> alpha-D-Glucose 6-phosphate (R00959, EC 5.4.2.2). Catalysed by phosphoglucomutase: KNAG0A06280 (KNAG_0A06280), KNAG0E02390 (KNAG_0E02390), KNAG0J00270 (KNAG_0J00270).
Step 3: D-Glucose 1-phosphate <=> UDP-glucose. UTP + D-Glucose 1-phosphate <=> Diphosphate + UDP-glucose (R00289, EC 2.7.7.9). Catalysed by UTP--glucose-1-phosphate uridylyltransferase: KNAG0C05630 (KNAG_0C05630).

Reaction sequence 3:
Step 1: D-Mannose => D-Mannose 6-phosphate. ATP + D-Mannose <=> ADP + D-Mannose 6-phosphate (R01326, EC 2.7.1.1). Catalysed by hexokinase: KNAG0B06640, KNAG0C00400, KNAG0D03030, KNAG0F00230, KNAG0I00140.
Step 2: D-Mannose 6-phosphate <=> D-Mannose 1-phosphate (R01818, EC 5.4.2.8). Catalysed by phosphomannomutase: KNAG0E03020 (KNAG_0E03020).
Step 3: D-Mannose 1-phosphate <=> GDP-mannose. GTP + D-Mannose 1-phosphate <=> Diphosphate + GDP-mannose (R00885, EC 2.7.7.13). Catalysed by mannose-1-phosphate guanylyltransferase: KNAG0D04310 (KNAG_0D04310).

Reaction sequence 4:
Step 1: alpha-D-Galactose => alpha-D-Galactose 1-phosphate. ATP + alpha-D-Galactose <=> ADP + alpha-D-Galactose 1-phosphate (R01092, EC 2.7.1.6). Catalysed by galactokinase: KNAG0K01380 (KNAG_0K01380), KNAG0K01550 (KNAG_0K01550).
Step 2: alpha-D-Galactose 1-phosphate <=> UDP-alpha-D-galactose. UDP-glucose + alpha-D-Galactose 1-phosphate <=> D-Glucose 1-phosphate + UDP-alpha-D-galactose (R00955, EC 2.7.7.12). Catalysed by UDPglucose--hexose-1-phosphate uridylyltransferase: KNAG0K01540 (KNAG_0K01540).

Further reactions:
* N-Acetyl-alpha-D-galactosamine 1-phosphate <=> UDP-N-acetyl-D-galactosamine. UTP + N-Acetyl-alpha-D-galactosamine 1-phosphate <=> Diphosphate + UDP-N-acetyl-D-galactosamine (R10183, EC 2.7.7.83). Catalysed by UDP-N-acetylglucosamine/UDP-N-acetylgalactosamine diphosphorylase: KNAG0A05640.
* D-Fructose 6-phosphate <=> D-Mannose 6-phosphate. D-Mannose 6-phosphate <=> D-Fructose 6-phosphate (R00772, EC 5.3.1.8). Catalysed by mannose-6-phosphate isomerase: KNAG0G00980 (KNAG_0G00980).
* UDP-glucose <=> UDP-alpha-D-galactose (R00291, EC 5.1.3.2). Catalysed by UDP-glucose 4-epimerase: KNAG0K01390 (KNAG_0K01390).
* UDP-N-acetyl-alpha-D-glucosamine => Chitin. UDP-N-acetyl-alpha-D-glucosamine + Chitin <=> UDP + Chitin (R02335, EC 2.4.1.16). Catalysed by chitin synthase: KNAG0F01160 (KNAG_0F01160), KNAG0K01330 (KNAG_0K01330), KNAG0K01570 (KNAG_0K01570), KNAG0K01590 (KNAG_0K01590).
* Chitin => N-Acetyl-D-glucosamine. Chitin + H2O <=> N-Acetyl-D-glucosamine + Chitin (R01206, EC 3.2.1.14). Catalysed by chitinase: KNAG0C04870 (KNAG_0C04870), KNAG0F03090 (KNAG_0F03090).
* D-Glucosamine => D-Glucosamine 6-phosphate. ATP + D-Glucosamine <=> ADP + D-Glucosamine 6-phosphate (R01961, EC 2.7.1.1). Catalysed by hexokinase: KNAG0B06640, KNAG0C00400, KNAG0D03030, KNAG0F00230, KNAG0I00140.
* Chitin => Chitosan. Chitin + n H2O <=> Chitosan + n Acetate (R02333, EC 3.5.1.41). Catalysed by chitin deacetylase: KNAG0I02950 (KNAG_0I02950).
* Chitin => Chitobiose. Chitin + H2O <=> Chitobiose + Chitin (R02334, EC 3.2.1.14). Catalysed by chitinase: KNAG0C04870, KNAG0F03090.
* alpha-D-Glucose 6-phosphate <=> beta-D-Fructose 6-phosphate (R02740, EC 5.3.1.9). Catalysed by glucose-6-phosphate isomerase: KNAG0A03680 (KNAG_0A03680).
* alpha-D-Glucose 6-phosphate <=> D-Fructose 6-phosphate (R13199, EC 5.3.1.9). Catalysed by glucose-6-phosphate isomerase: KNAG0A03680.
* D-Fructose => D-Fructose 6-phosphate. ATP + D-Fructose <=> ADP + D-Fructose 6-phosphate (R00760, EC 2.7.1.1). Catalysed by hexokinase: KNAG0B06640, KNAG0C00400, KNAG0D03030, KNAG0F00230, KNAG0I00140.

The pathway described above: Amino sugar and nucleotide sugar metabolism - Huiozyma naganishii
KEGG pathway kng00520
Class: Metabolism > Glycan biosynthesis and metabolism

Modules complete in this genome:
* UDP-Glc biosynthesis, Glc => UDP-Glc (M00549)
* UDP-Gal biosynthesis, Gal => UDP-Gal (M00554)
* UDP-GlcNAc biosynthesis, eukaryotes, Fru-6P => UDP-GlcNAc (M00892)
* GDP-Man biosynthesis, Man => GDP-Man (M01015)
* GDP-Man biosynthesis, Fru-6P => GDP-Man (M01000)
